2-deoxy-D-ribose 1-phosphate degradation in Georgenia yuyongxinii

Class: Carbohydrate degradation. Proteins placed by automatic annotation (unreviewed entries).

Sub-pathway: D-glyceraldehyde 3-phosphate and acetaldehyde from 2-deoxy-alpha-D-ribose 1-phosphate
Step 2 of 2: deoxyribose-phosphate aldolase (EC 4.1.2.4). Genes: deoC (FJ693_02945, A0A552WW89)
  2-deoxy-D-ribose 5-phosphate = D-glyceraldehyde 3-phosphate + acetaldehyde [RHEA:12821]
